Glycolysis in Streptomyces hoynatensis

Class: Carbohydrate degradation. Proteins placed by automatic annotation (unreviewed entries).

Sub-pathway: D-glyceraldehyde 3-phosphate and glycerone phosphate from D-glucose
Step 2 of 4: glucose-6-phosphate isomerase (EC 5.3.1.9). Genes: D7294_21070 (A0A3A9YW88), pgi (D7294_13385, A0A3A9Z415)
  alpha-D-glucose 6-phosphate = beta-D-fructose 6-phosphate [RHEA:11816]
Step 3 of 4: 6-phosphofructokinase (EC 2.7.1.11). Genes: pfkA (D7294_17515, A0A3A9YXM4)
  beta-D-fructose 6-phosphate + ATP = beta-D-fructose 1,6-bisphosphate + ADP + H(+) [RHEA:16109]
Step 4 of 4: fructose-bisphosphate aldolase (EC 4.1.2.13). Genes: D7294_29590 (A0A3A9YK24)
  beta-D-fructose 1,6-bisphosphate = D-glyceraldehyde 3-phosphate + dihydroxyacetone phosphate [RHEA:14729]

Sub-pathway: D-glyceraldehyde 3-phosphate from glycerone phosphate
Step 1 of 1: triose-phosphate isomerase (EC 5.3.1.1). Genes: tpiA (D7294_13370, A0A3A9Z2C7)
  D-glyceraldehyde 3-phosphate = dihydroxyacetone phosphate [RHEA:18585]

Sub-pathway: pyruvate from D-glyceraldehyde 3-phosphate
Step 2 of 5: phosphoglycerate kinase (EC 2.7.2.3). Genes: pgk (D7294_13365, A0A3A9Z2Q5)
  (2R)-3-phosphoglycerate + ATP = (2R)-3-phospho-glyceroyl phosphate + ADP [RHEA:14801]
Step 3 of 5: phosphoglycerate mutase (2,3-diphosphoglycerate-dependent) (EC 5.4.2.11); phosphoglycerate mutase (2,3-diphosphoglycerate-independent) (EC 5.4.2.12). Genes: gpmA (D7294_15100, A0A3A9Z1G5)
  (2R)-2-phosphoglycerate = (2R)-3-phosphoglycerate [RHEA:15901]
Step 4 of 5: phosphopyruvate hydratase (EC 4.2.1.11). Genes: eno (D7294_27845, A0A3A9YQ11)
  (2R)-2-phosphoglycerate = phosphoenolpyruvate + H2O [RHEA:10164]
Step 5 of 5: pyruvate kinase (EC 2.7.1.40). Genes: pyk (D7294_17530, A0A3A9YYA3), pyk (D7294_13155, A0A3A9Z4R7)
  pyruvate + ATP = phosphoenolpyruvate + ADP + H(+) [RHEA:18157]
